Organism: Thioalkalivibrio denitrificans. Proteins placed by automatic annotation (unreviewed entries).

Member: glucose-1-phosphate adenylyltransferase (EC 2.7.7.27). Genes: glgC (B1C78_16240, A0A1V3N9F1)
  alpha-D-glucose 1-phosphate + ATP + H(+) = ADP-alpha-D-glucose + diphosphate [RHEA:12120]
Member: starch synthase (EC 2.4.1.21). Genes: glgA (B1C78_10195, A0A1V3NFS2)
  [(1->4)-alpha-D-glucosyl](n) + ADP-alpha-D-glucose = [(1->4)-alpha-D-glucosyl](n+1) + ADP + H(+) [RHEA:18189]
Other members. Genes: glgB (B1C78_16245, A0A1V3N8Y6)

Pathway: glycogen biosynthesis (glycan biosynthesis) in Thioalkalivibrio denitrificans.
